Protein homeostasis > ubiquitin-proteasome system > ubiquitin-fold protein conjugation > Cullin-based ubiquitylation complexes
Magnolia biondii, MapMan bin assignment (PLAZA 5.0)

Identifier: 19.2.2.8
Parent bin: Protein homeostasis > ubiquitin-proteasome system > ubiquitin-fold protein conjugation
Child terms with annotated genes: Protein homeostasis > ubiquitin-proteasome system > ubiquitin-fold protein conjugation > Cullin-based ubiquitylation complexes > SKP1-CUL1-FBX (SCF) E3 ubiquitin ligase complexes (68); Protein homeostasis > ubiquitin-proteasome system > ubiquitin-fold protein conjugation > Cullin-based ubiquitylation complexes > CUL3-BTB E3 ubiquitin ligase complexes (21); Protein homeostasis > ubiquitin-proteasome system > ubiquitin-fold protein conjugation > Cullin-based ubiquitylation complexes > CUL4-DDB1 E3 ubiquitin ligase complexes (9)

Protein homeostasis > ubiquitin-proteasome system > ubiquitin-fold protein conjugation > Cullin-based ubiquitylation complexes > SKP1-CUL1-FBX (SCF) E3 ubiquitin ligase complexes (68):
MBI02_g01130_MAGBIO, MBI02_g02176_MAGBIO, MBI02_g03071_MAGBIO, MBI02_g06001_MAGBIO, MBI02_g42090_MAGBIO, MBI03_g05986_MAGBIO, MBI04_g06277_MAGBIO, MBI04_g35562_MAGBIO, MBI05_g08793_MAGBIO, MBI05_g23376_MAGBIO, MBI05_g33209_MAGBIO, MBI05_g43550_MAGBIO, MBI06_g04298_MAGBIO, MBI06_g14248_MAGBIO, MBI06_g16624_MAGBIO, MBI06_g20718_MAGBIO, MBI06_g27445_MAGBIO, MBI06_g33547_MAGBIO, MBI06_g44271_MAGBIO, MBI07_g06328_MAGBIO, MBI07_g18520_MAGBIO, MBI10_g27998_MAGBIO, MBI11_g02060_MAGBIO, MBI11_g10483_MAGBIO, MBI11_g22691_MAGBIO,
MBI12_g17737_MAGBIO, MBI13_g09218_MAGBIO, MBI13_g30258_MAGBIO, MBI13_g30261_MAGBIO, MBI13_g30262_MAGBIO, MBI13_g30856_MAGBIO, MBI13_g35416_MAGBIO, MBI13_g36285_MAGBIO, MBI13_g36915_MAGBIO, MBI14_g10260_MAGBIO, MBI14_g22986_MAGBIO, MBI14_g28308_MAGBIO, MBI15_g03477_MAGBIO, MBI15_g03640_MAGBIO, MBI15_g18227_MAGBIO, MBI15_g19960_MAGBIO, MBI15_g43281_MAGBIO, MBI15_g46819_MAGBIO, MBI16_g05830_MAGBIO, MBI16_g07653_MAGBIO, MBI16_g07769_MAGBIO, MBI16_g07772_MAGBIO, MBI16_g07773_MAGBIO, MBI16_g11668_MAGBIO, MBI16_g15415_MAGBIO,
MBI16_g23778_MAGBIO, MBI16_g32073_MAGBIO, MBI17_g08366_MAGBIO, MBI17_g33586_MAGBIO, MBI17_g41518_MAGBIO, MBI18_g29421_MAGBIO, MBI19_g03280_MAGBIO, MBI19_g03949_MAGBIO, MBI19_g06975_MAGBIO, MBI19_g10180_MAGBIO, MBI19_g23691_MAGBIO, MBI19_g23989_MAGBIO, MBI19_g28099_MAGBIO, MBI19_g30017_MAGBIO, MBI19_g37418_MAGBIO, MBI19_g39779_MAGBIO, MBI19_g39962_MAGBIO, MBI19_g44709_MAGBIO

Protein homeostasis > ubiquitin-proteasome system > ubiquitin-fold protein conjugation > Cullin-based ubiquitylation complexes > CUL3-BTB E3 ubiquitin ligase complexes (21):
MBI06_g41345_MAGBIO MBI16_g27834_MAGBIO MBI17_g23163_MAGBIO MBI16_g07660_MAGBIO MBI05_g35457_MAGBIO MBI14_g45571_MAGBIO MBI14_g32124_MAGBIO MBI14_g36713_MAGBIO MBI15_g00871_MAGBIO MBI17_g08348_MAGBIO MBI10_g03803_MAGBIO MBI15_g36680_MAGBIO MBI07_g11384_MAGBIO MBI18_g01958_MAGBIO MBI06_g32174_MAGBIO MBI06_g04294_MAGBIO MBI06_g00007_MAGBIO MBI19_g44633_MAGBIO MBI15_g08510_MAGBIO MBI07_g39639_MAGBIO MBI06_g42715_MAGBIO

Protein homeostasis > ubiquitin-proteasome system > ubiquitin-fold protein conjugation > Cullin-based ubiquitylation complexes > CUL4-DDB1 E3 ubiquitin ligase complexes (9):
- MBI06_g42714_MAGBIO
- MBI06_g22399_MAGBIO
- MBI10_g16795_MAGBIO
- MBI11_g43687_MAGBIO
- MBI18_g10584_MAGBIO
- MBI05_g34737_MAGBIO
- MBI07_g30184_MAGBIO
- MBI08_g38602_MAGBIO
- MBI05_g18070_MAGBIO
